S-adenosylmethioninamine biosynthesis in Sinocyclocheilus anshuiensis

Class: Amine and polyamine biosynthesis. Proteins placed by automatic annotation (unreviewed entries).

Sub-pathway: S-adenosylmethioninamine from S-adenosyl-L-methionine
Step 1 of 1: adenosylmethionine decarboxylase (EC 4.1.1.50). Genes: LOC107653156 (A0A671L1L0), LOC107660524 (A0A671SUH9), LOC107660518 (A0A671SYJ6)
  S-adenosyl-L-methionine + H(+) = S-adenosyl 3-(methylsulfanyl)propylamine + CO2 [RHEA:15981]
